Organism: Acidothermaceae bacterium B102, genome GCA_033097465.1 (Actinomycetota); 2 of 2 orthologous groups of one pathway present.

- AceA, Isocitrate lyase (COG2224; EC 4.1.3.1): acdb102_19660 (BEP13655.1, 434 aa), acdb102_22170 (BEP13906.1, 436 aa)
  D-threo-isocitrate = glyoxylate + succinate
- AceB, Malate synthase (COG2225; EC 2.3.3.9): acdb102_01710 (BEP11860.1, 517 aa), acdb102_19650 (BEP13654.1, 537 aa), acdb102_22160 (BEP13905.1, 538 aa)
  glyoxylate + acetyl-CoA + H2O = (S)-malate + CoA + H(+)

Pathway or system: TCA cycle, glyoxylate bypass.
